External stimuli response > symbiont > symbiosis signalling pathway > NSP1-NSP2 nodulation initiation complex > component NSP2
Durio zibethinus, MapMan bin assignment (PLAZA 5.0)

Identifier: 26.10.1.6.2
Parent bin: External stimuli response > symbiont > symbiosis signalling pathway > NSP1-NSP2 nodulation initiation complex

Genes assigned to this bin (2):
- Duzib041G0179
- Duzib093G0593
